Steroid biosynthesis in unclassified Saccharopolyspora (metagenomic species pangenome msp_1818)
Subsystem of Gut microbiome atlas model msp_1818, a genome-scale metabolic model of unclassified Saccharopolyspora (metagenomic species pangenome msp_1818). It holds 10 reactions.
The model file names no subsystems; reactions are grouped by the subsystem or pathway that their identifiers have in BiGG, VMH, KEGG or MetaCyc, so a group may be only a fragment of its pathway.

reaction | equation | compartment | EC | gene rule | PMID
rxn01063 | NADPH + H+ + Desmosterol → NADP + Cholesterol | cytosol | 1.3.1.72 | - | -
rxn02618: lanosterol delta24-reductase | NADPH + H+ + Lanosterol → NADP + 24,25-Dihydrolanosterol | cytosol | 1.3.1.72 | - | -
rxn03007 | NADPH + H+ + Zymosterol → NADP + Zymostenol | cytosol | 1.3.1.72 | - | -
rxn03063: S-Adenosyl-L-methionine:zymosterol C-methyltransferase | S-Adenosyl-L-methionine + Zymosterol → S-Adenosyl-homocysteine + H+ + Fecosterol | cytosol | 2.1.1.41 | - | -
rxn03973: lanosterol D24-reductase | NADPH + H+ + 5alpha-Cholesta-7,24-dien-3beta-ol → NADP + Lathosterol | cytosol | 1.3.1.72 | - | -
rxn07312 | S-Adenosyl-L-methionine + Cycloartenol → S-Adenosyl-homocysteine + H+ + 24-Methylenecycloartanol | cytosol | 2.1.1.41 | - | -
rxn07319 | NADPH + H+ + Isofucosterol → NADP + Sitosterol | cytosol | 1.3.1.72 | - | -
rxn07324 | NADPH + H+ + 24-Methylenecholesterol → NADP + Campesterol | cytosol | 1.3.1.72 | - | -
rxn11681 | NADPH + H+ + 14-Demethyllanosterol → NADP + 4,4-Dimethyl-5alpha-cholesta-8-en-3beta-ol | cytosol | 1.3.1.72 | - | -
rxn11682 | NADPH + H+ + 7-Dehydrodesmosterol → NADP + Provitamin D3 | cytosol | 1.3.1.72 | - | -